# Polyketide sugar unit biosynthesis - Corynebacterium simulans
KEGG pathway csp00523
Organism: Corynebacterium simulans (Prokaryotes > Bacteria > Actinomycetota > Corynebacterium)
Derived from the reference map by orthology, which does not show that the pathway is active here.
Class: Metabolism > Metabolism of terpenoids and polyketides

dTDP-L-Rha biosynthesis, Glc-1P => dTDP-L-Rha (module M00793, complete in this genome)
1) D-Glucose 1-phosphate => dTDP-glucose. dTTP + D-Glucose 1-phosphate <=> Diphosphate + dTDP-glucose (R02328, EC 2.7.7.24). Catalysed by glucose-1-phosphate thymidylyltransferase: rfbA (WM42_1113).
2) dTDP-glucose => dTDP-4-oxo-6-deoxy-D-glucose. dTDP-glucose <=> dTDP-4-oxo-6-deoxy-D-glucose + H2O (R06513, EC 4.2.1.46). Catalysed by dTDP-glucose 4,6-dehydratase: rfbB (WM42_1111).
3) dTDP-4-oxo-6-deoxy-D-glucose <=> dTDP-4-dehydro-beta-L-rhamnose (R06514, EC 5.1.3.13). Catalysed by dTDP-4-dehydrorhamnose 3,5-epimerase/reductase: rfbD (WM42_1112).
4) dTDP-4-dehydro-beta-L-rhamnose => dTDP-L-rhamnose. dTDP-L-rhamnose + NADP+ <=> dTDP-4-dehydro-beta-L-rhamnose + NADPH + H+ (R02777, EC 1.1.1.133). Catalysed by dTDP-4-dehydrorhamnose 3,5-epimerase/reductase: rfbD.

Modules complete in this genome
dTDP-L-Rha biosynthesis, Glc-1P => dTDP-L-Rha (M00793)
